Alternate Carbon Metabolism in Rhodanobacter denitrificans 2APBS1
Subsystem of EMBL GEMs Rhodanobacter denitrificans 2APBS1, a genome-scale metabolic model of Rhodanobacter denitrificans 2APBS1. It holds 53 reactions and 51 genes.
The model file names no subsystems; reactions are grouped by the subsystem or pathway that their identifiers have in BiGG, VMH, KEGG or MetaCyc, so a group may be only a fragment of its pathway.

reaction | equation | compartment | EC | gene rule | PMID
S-Propane-1,2-diol facilitated transport | (S)-Propane-1,2-diol [extracellular space] ⇌ (S)-Propane-1,2-diol [cytosol] | several | - | - | -
Arabinose-5-phosphate isomerase | D-Ribulose 5-phosphate ⇌ D-Arabinose 5-phosphate | cytosol | 5.3.1.13 | LRK52_RS13820 [WP_015448609_1] | -
Alpha-amylase (periplasm) | 1,4-alpha-D-glucan → Maltohexaose | periplasm | - | WP_081491657.1 | -
N-acetylmuramate 6-phosphate hydrolase | N-acetylmuramate 6-phosphate + H2O → N-Acetyl-D-glucosamine 6-phosphate + D-Lactate | cytosol | 4.2.1.126 | - | -
N-acetylglucosamine-6-phosphate deacetylase | N-Acetyl-D-glucosamine 6-phosphate + H2O → Acetate + D-Glucosamine 6-phosphate | cytosol | 3.5.1.25 | WP_015446449.1 | -
N-acetylmannosamine 6-phosphate epimerase | N-Acetyl-D-mannosamine 6-phosphate ⇌ N-Acetyl-D-glucosamine 6-phosphate | cytosol | 5.1.3.9 | - | -
Adenosine hydrolase | Adenosine + H2O → Adenine + D-Ribose | cytosol | 3.2.2.8 | WP_015448761.1 | -
Ribokinase | ATP + D-Ribose → ADP + H+ + Alpha-D-Ribose 5-phosphate | cytosol | 2.7.1.15 | WP_015449211.1 | -
Phosphopentomutase | Alpha-D-Ribose 1-phosphate ⇌ Alpha-D-Ribose 5-phosphate | cytosol | 5.4.2, 5.4.2.2, 5.4.2.7 | WP_015446802.1 or WP_015448445.1 | -
Alcohol dehydrogenase (methanol) | Methanol + Nicotinamide adenine dinucleotide ⇌ Formaldehyde + H+ + Nicotinamide adenine dinucleotide - reduced | cytosol | 1.1.1.244 | WP_015448237.1 | -
Alcohol dehydrogenase (glycerol) | D-Glyceraldehyde + H+ + Nicotinamide adenine dinucleotide - reduced ⇌ Glycerol + Nicotinamide adenine dinucleotide | cytosol | 1.1.1.72 | WP_015449047.1 | -
Glycerol kinase | ATP + Glycerol → ADP + Glycerol 3-phosphate + H+ | cytosol | 2.7.1.30 | glpK [WP_027490027_1] | -
Glycerol-3-phosphate dehydrogenase (NADP) | Glycerol 3-phosphate + Nicotinamide adenine dinucleotide phosphate ⇌ Dihydroxyacetone phosphate + H+ + Nicotinamide adenine dinucleotide phosphate - reduced | cytosol | 1.1.1.94 | WP_015448896.1 | -
Alkaline phosphatase | Dihydroxyacetone phosphate + H2O → Dihydroxyacetone + Phosphate | cytosol | 3.1.3.2 | WP_015448958.1 | -
Aldehyde dehydrogenase (butanal, NAD) | Butanal + H2O + Nicotinamide adenine dinucleotide → Butyrate (n-C4:0) + 2 H+ + Nicotinamide adenine dinucleotide - reduced | cytosol | - | WP_015446415.1 | -
Butyraldehyde:ferredoxin oxidoreductase | Butanal + H2O + Ferredoxin (oxidized form 4:2) ⇌ Butyrate (n-C4:0) + 3 H+ + Ferredoxin (reduced form 4:2) | cytosol | - | - | -
3-methyl-2-oxopentanoate dehydrogenase (ferredoxin) | (S)-3-Methyl-2-oxopentanoate + Coenzyme A + Ferredoxin (oxidized form 4:2) ⇌ CO2 + H+ + 2-Methylbutanoyl-CoA + Ferredoxin (reduced form 4:2) | cytosol | - | - | -
N-acetyl-D-mannosamine kinase | N-Acetyl-D-mannosamine + ATP → N-Acetyl-D-mannosamine 6-phosphate + ADP + H+ | cytosol | 2.7.1.60 | WP_027485015.1 | -
L-fucose isomerase | D Arabinose ⇌ D-Ribulose | cytosol | 5.3.1.3 | WP_015448236.1 | -
3,5-cyclic-nucleotide phosphodiesterase | H2O + Cyclic diguanosine monophosphate → H+ + 5-Phosphoguanylyl(3->5)guanosine | cytosol | - | LRK52_RS04455 [WP_007506991_1] or WP_015447958.1 or WP_015448003.1 or LRK52_RS10145 [WP_015448022_1] or WP_015448114.1 or LRK52_RS11810 [WP_015448239_1] or LRK52_RS17635 [WP_015449148_1] | -
Cytidine hydrolase | Cytidine + H2O → Cytosine + D-Ribose | cytosol | 3.2.2.8 | WP_015448761.1 | -
Deoxyribokinase | ATP + Deoxyribose → 2-Deoxy-D-ribose 5-phosphate + ADP + H+ | cytosol | 2.7.1.15 | WP_015449211.1 | -
Deoxyribose-phosphate aldolase | 2-Deoxy-D-ribose 5-phosphate → Acetaldehyde + Glyceraldehyde 3-phosphate | cytosol | 4.1.2.4 | WP_041676793.1 | -
Aldehyde dehydrogenase (acetaldehyde, NAD) | Acetaldehyde + H2O + Nicotinamide adenine dinucleotide → Acetate + 2 H+ + Nicotinamide adenine dinucleotide - reduced | cytosol | 1.2.1.5 | WP_015446415.1 or WP_015446956.1 or WP_015448091.1 | -
Phosphopentomutase 2 (deoxyribose) | 2-Deoxy-D-ribose 1-phosphate ⇌ 2-Deoxy-D-ribose 5-phosphate | cytosol | 5.4.2.7 | WP_015448445.1 | -
D(-)-tartrate dehydratase | D-tartrate → H2O + Oxaloacetate | cytosol | 4.2.1.81 | queD [WP_007512421_1] | -
2-methylcitrate synthase | H2O + Oxaloacetate + Propanoyl-CoA → 2-Methylcitrate + Coenzyme A + H+ | cytosol | 2.3.3.5 | WP_015447469.1 | -
2-methylcitrate dehydratase | 2-Methylcitrate → Cis-2-Methylaconitate + H2O | cytosol | 4.2.1.79 | LRK52_RS07775 [WP_007509873_1] | -
2-methylisocitrate dehydratase | Cis-2-Methylaconitate + H2O ⇌ Methylisocitrate | cytosol | 4.2.1.99 | acnA [WP_015447457_1] | -
Methylisocitrate lyase | Methylisocitrate ⇌ Pyruvate + Succinate | cytosol | 4.1.3.30 | prpB [WP_007509881_1] | -
Propanoyl-CoA: succinate CoA-transferase | Propanoyl-CoA + Succinate → Propionate (n-C3:0) + Succinyl-CoA | cytosol | 2.8.3.1 | WP_007511149.1 | -
Acetate-CoA ligase (ADP-forming) | ATP + Coenzyme A + Propionate (n-C3:0) → ADP + Phosphate + Propanoyl-CoA | cytosol | 6.2.1.13 | WP_015446345.1 or WP_041676878.1 | -
A-galactosidase (melibiose) | H2O + Melibiose → D-Galactose + D-Glucose | cytosol | 3.2.1.22 | WP_015448587.1 or WP_041676802.1 | -
Galactokinase | ATP + D-Galactose ⇌ ADP + Alpha-D-Galactose 1-phosphate + H+ | cytosol | 2.7.1.6 | - | -
UDPglucose--hexose-1-phosphate uridylyltransferase | Alpha-D-Galactose 1-phosphate + UDPglucose ⇌ D-Glucose 1-phosphate + UDPgalactose | cytosol | 2.7.7.12 | - | -
Phosphoglucomutase | D-Glucose 1-phosphate ⇌ D-Glucose 6-phosphate | cytosol | 5.4.2.5 | WP_015446802.1 or WP_015448893.1 or WP_015449177.1 | -
UDPglucose 4-epimerase | UDPglucose ⇌ UDPgalactose | cytosol | 5.1.3.2 | WP_007508158.1 or LRK52_RS16115 [WP_007513670_1] or WP_015446794.1 or LRK52_RS08960 [WP_015447607_1] | -
Hydroxypyruvate reductase (NADH) | H+ + Hydroxypyruvate + Nicotinamide adenine dinucleotide - reduced → (R)-Glycerate + Nicotinamide adenine dinucleotide | cytosol | 1.1.1.81 | WP_015447322.1 | -
B-galactosidase | H2O + Lactose → D-Galactose + D-Glucose | cytosol | 3.2.1.23 | LRK52_RS00825 [WP_015446478_1] | -
B-galactosidase | H2O + Lactose → D-Galactose + D-Glucose | periplasm | 3.2.1.23 | LRK52_RS00825 [WP_015446478_1] | -
Lactaldehyde dehydrogenase | H2O + L-Lactaldehyde + Nicotinamide adenine dinucleotide → 2 H+ + L-Lactate + Nicotinamide adenine dinucleotide - reduced | cytosol | 1.2.1.22 | WP_015446415.1 or WP_015449047.1 | -
Maltodextrin glucosidase (maltoheptaose) | H2O + Maltoheptaose → D-Glucose + Maltohexaose | cytosol | 3.2.1.20 | WP_015448582.1 or WP_015448587.1 or WP_041676802.1 | -
Maltodextrin glucosidase (maltohexaose) | H2O + Maltohexaose → D-Glucose + Maltopentaose | cytosol | 3.2.1.20 | WP_015448582.1 or WP_015448587.1 or WP_041676802.1 | -
Maltodextrin glucosidase (maltopentaose) | H2O + Maltopentaose → D-Glucose + Maltotetraose | cytosol | 3.2.1.74 | WP_015448582.1 or WP_015448587.1 or WP_041676802.1 | -
Maltodextrin glucosidase (maltotetraose) | H2O + Maltotetraose → D-Glucose + Maltotriose | cytosol | - | WP_015448582.1 or WP_015448587.1 or WP_041676802.1 | -
Maltodextrin glucosidase (maltotriose) | H2O + Maltotriose → D-Glucose + Maltose | cytosol | 3.2.1.20 | WP_015448582.1 or WP_015448587.1 or WP_041676802.1 | -
Phosphoglycolate phosphatase | 2-Phosphoglycolate + H2O → Glycolate + Phosphate | cytosol | 3.1.3.18 | LRK52_RS02050 [WP_015446658_1] or WP_015446776.1 or WP_015447212.1 or WP_015448893.1 | -
Phosphomannomutase | D-Mannose 1-phosphate ⇌ D-Mannose 6-phosphate | cytosol | 5.4.2.8 | WP_015446802.1 or WP_015449135.1 | -
Sucrose hydrolyzing enzyme | H2O + Sucrose → D-Fructose + D-Glucose | cytosol | 3.2.1.48 | WP_015448582.1 | -
Hexokinase (D-fructose:ATP) | ATP + D-Fructose → ADP + D-Fructose 6-phosphate + H+ | cytosol | 2.7.1.4 | LRK52_RS03435 [WP_007507376_1] | -
Trehalose-phosphatase | H2O + Alpha,alpha'-Trehalose 6-phosphate → Phosphate + Trehalose | cytosol | 3.1.3.12 | WP_015447934.1 | -
Alpha,alpha-trehalase | H2O + Trehalose → 2 D-Glucose | cytosol | 3.2.1.28 | WP_015446696.1 | -
Uridine hydrolase | H2O + Uridine → D-Ribose + Uracil | cytosol | 3.2.2.3 | WP_015448761.1 | -